MapMan bin: RNA processing > pre-mRNA splicing > U2-type-intron-specific major spliceosome > U4/U6 U5 small nuclear ribonucleoprotein particle (snRNP) > protein factor (USP39)
Species: Punica granatum
Database: MapMan bin assignment (PLAZA 5.0)
Identifier: 16.2.1.5.4
Parent bin: RNA processing > pre-mRNA splicing > U2-type-intron-specific major spliceosome > U4/U6 U5 small nuclear ribonucleoprotein particle (snRNP)

Genes assigned to this bin (2):
- PGR102G0671
- PGR042G2289
